# One carbon pool by folate - Elioraea tepida
KEGG pathway elio00670
Organism: Elioraea tepida (Prokaryotes > Bacteria > Alphaproteobacteria > Elioraea)
Genes are placed on KEGG's reference pathway by orthology. The organism may not use every step.
Class: Metabolism > Metabolism of cofactors and vitamins

## C1-unit interconversion, prokaryotes (module M00140, complete in this genome)
Step 1: Tetrahydrofolate <=> 5,10-Methylenetetrahydrofolate. 5,10-Methylenetetrahydrofolate + Glycine + H2O <=> Tetrahydrofolate + L-Serine (R00945, EC 2.1.2.1). Catalysed by glycine hydroxymethyltransferase: KO353_02200.
Step 2: 5,10-Methylenetetrahydrofolate <=> 5,10-Methenyltetrahydrofolate. 5,10-Methylenetetrahydrofolate + NADP+ <=> 5,10-Methenyltetrahydrofolate + NADPH (R01220, EC 1.5.1.5). Catalysed by methylenetetrahydrofolate dehydrogenase (NADP+) / methenyltetrahydrofolate cyclohydrolase: folD (KO353_09415).
Step 3: 5,10-Methenyltetrahydrofolate <=> 10-Formyltetrahydrofolate. 5,10-Methenyltetrahydrofolate + H2O <=> 10-Formyltetrahydrofolate + H+ (R01655, EC 3.5.4.9). Catalysed by methylenetetrahydrofolate dehydrogenase (NADP+) / methenyltetrahydrofolate cyclohydrolase: folD.
Step 4: 10-Formyltetrahydrofolate <=> Tetrahydrofolate. Tetrahydrofolate + Formate + ATP <=> ADP + Orthophosphate + 10-Formyltetrahydrofolate (R00943, EC 6.3.4.3). Catalysed by formate--tetrahydrofolate ligase: KO353_13820.

## Further reactions
* Tetrahydrofolate <=> 5,10-Methylenetetrahydrofolate. [Protein]-S8-aminomethyldihydrolipoyllysine + Tetrahydrofolate <=> Dihydrolipoylprotein + 5,10-Methylenetetrahydrofolate + Ammonia (R04125, EC 2.1.2.10). Catalysed by glycine cleavage system T protein (aminomethyltransferase): gcvT (KO353_00080).
* 5,10-Methylenetetrahydrofolate <=> Tetrahydrofolate. 5,10-Methylenetetrahydrofolate + dUMP + NADPH + H+ <=> Tetrahydrofolate + dTMP + NADP+ (R06613, EC 2.1.1.148). Catalysed by thymidylate synthase (FAD): thyX (KO353_04800).
* 5,10-Methylenetetrahydrofolate => 5-Methyltetrahydrofolate. 5-Methyltetrahydrofolate + NAD+ <=> 5,10-Methylenetetrahydrofolate + NADH + H+ (R07168, EC 1.5.1.54). Catalysed by methylenetetrahydrofolate reductase (NADH): metF (KO353_04995).
* 5,10-Methenyltetrahydrofolate => Folinic acid. Folinic acid <=> 5,10-Methenyltetrahydrofolate + H2O (R02300, EC 2.1.2.10). Catalysed by glycine cleavage system T protein (aminomethyltransferase): gcvT.
* Folinic acid => 5,10-Methenyltetrahydrofolate. ATP + Folinic acid + H+ <=> ADP + Orthophosphate + 5,10-Methenyltetrahydrofolate (R02301, EC 6.3.3.2). Catalysed by 5-formyltetrahydrofolate cyclo-ligase: KO353_04285.
* 5,10-Methenyltetrahydrofolate => Tetrahydrofolate. 5'-Phosphoribosylglycinamide + 5,10-Methenyltetrahydrofolate + H2O <=> 5'-Phosphoribosyl-N-formylglycinamide + Tetrahydrofolate (R04326, EC 2.1.2.2). Catalysed by phosphoribosylglycinamide formyltransferase 1: KO353_08885.
* 10-Formyltetrahydrofolate => Tetrahydrofolate. L-Methionyl-tRNA + 10-Formyltetrahydrofolate <=> Tetrahydrofolate + N-Formylmethionyl-tRNA (R03940, EC 2.1.2.9). Catalysed by methionyl-tRNA formyltransferase: fmt (KO353_14170).
* 10-Formyltetrahydrofolate <=> Tetrahydrofolate. 10-Formyltetrahydrofolate + 5'-Phosphoribosylglycinamide <=> Tetrahydrofolate + 5'-Phosphoribosyl-N-formylglycinamide (R04325, EC 2.1.2.2). Catalysed by phosphoribosylglycinamide formyltransferase 1: KO353_08885.
* 10-Formyltetrahydrofolate <=> Tetrahydrofolate. 10-Formyltetrahydrofolate + 1-(5'-Phosphoribosyl)-5-amino-4-imidazolecarboxamide <=> Tetrahydrofolate + 1-(5'-Phosphoribosyl)-5-formamido-4-imidazolecarboxamide (R04560, EC 2.1.2.3). Catalysed by phosphoribosylaminoimidazolecarboxamide formyltransferase / IMP cyclohydrolase: purH (KO353_08680).

## Modules complete in this genome
* C1-unit interconversion, prokaryotes (M00140)
* Glycine cleavage system (M00621)
